Pathway: C5-Branched dibasic acid metabolism - Niabella insulamsoli
KEGG pathway nij00660
Organism: Niabella insulamsoli (Prokaryotes > Bacteria > Bacteroidota > Niabella)
Genes are placed on KEGG's reference pathway by orthology. The organism may not use every step.
Only part of this genome's gene assignments is listed here.
Class: Metabolism > Carbohydrate metabolism

## Isoleucine biosynthesis, pyruvate => 2-oxobutanoate (module M00535, complete in this genome)
Step 1: Pyruvate => (R)-2-Methylmalate. Reaction R07399.
Step 2: (R)-2-Methylmalate <=> 2-Methylmaleate. (R)-2-Methylmalate <=> 2-Methylmaleate + H2O (R03896, EC 4.2.1.35). Catalysed by 3-isopropylmalate/(R)-2-methylmalate dehydratase large subunit: leuC (ABDK00_010030); 3-isopropylmalate/(R)-2-methylmalate dehydratase small subunit: leuD (ABDK00_010035).
Step 3: 2-Methylmaleate <=> D-erythro-3-Methylmalate. 2-Methylmaleate + H2O <=> D-erythro-3-Methylmalate (R03898, EC 4.2.1.35). Catalysed by 3-isopropylmalate/(R)-2-methylmalate dehydratase large subunit: leuC; 3-isopropylmalate/(R)-2-methylmalate dehydratase small subunit: leuD.
Step 4: D-erythro-3-Methylmalate <=> 2-Oxobutanoate. 2-Oxobutanoate + CO2 + NADH + H+ <=> D-erythro-3-Methylmalate + NAD+ (R00994, EC 1.1.1.85). Catalysed by 3-isopropylmalate dehydrogenase: leuB (ABDK00_010050).

## Further reactions
- Pyruvate => (S)-2-Acetolactate. (S)-2-Acetolactate + CO2 <=> 2 Pyruvate (R00226, EC 2.2.1.6). Catalysed by acetolactate synthase I/III small subunit: ilvN (ABDK00_003825).
- Itaconate <=> Itaconyl-CoA. ATP + Itaconate + CoA <=> ADP + Orthophosphate + Itaconyl-CoA (R02404, EC 6.2.1.5). Catalysed by succinyl-CoA synthetase alpha subunit: sucD (ABDK00_013360); succinyl-CoA synthetase beta subunit: sucC (ABDK00_004415).

## Modules complete in this genome
- Isoleucine biosynthesis, pyruvate => 2-oxobutanoate (M00535)
